Pentose phosphate pathway - Weissella soli
KEGG pathway wso00030
Organism: Weissella soli (Prokaryotes > Bacteria > Bacilli > Weissella)
Genes are placed on KEGG's reference pathway by orthology. The organism may not use every step.
Only part of this genome's gene assignments is listed here.
Class: Metabolism > Carbohydrate metabolism

Pentose phosphate pathway, oxidative phase, glucose-6P => ribulose-5P (module M00006, complete in this genome)
1) beta-D-Glucose 6-phosphate => D-Glucono-1,5-lactone 6-phosphate. beta-D-Glucose 6-phosphate + NADP+ <=> D-Glucono-1,5-lactone 6-phosphate + NADPH + H+ (R02736, EC 1.1.1.363, 1.1.1.49). Catalysed by glucose-6-phosphate 1-dehydrogenase: g6pD (WSWS_00185). Alternatively: beta-D-Glucose 6-phosphate + NAD+ <=> D-Glucono-1,5-lactone 6-phosphate + NADH + H+ (R10907, EC 1.1.1.363). Catalysed by glucose-6-phosphate 1-dehydrogenase: g6pD.
2) D-Glucono-1,5-lactone 6-phosphate => 6-Phospho-D-gluconate. D-Glucono-1,5-lactone 6-phosphate + H2O <=> 6-Phospho-D-gluconate (R02035, EC 3.1.1.31). Catalysed by 6-phosphogluconolactonase: WSWS_00854.
3) 6-Phospho-D-gluconate => D-Ribulose 5-phosphate. 6-Phospho-D-gluconate + NADP+ <=> D-Ribulose 5-phosphate + CO2 + NADPH + H+ (R01528, EC 1.1.1.44). Catalysed by 6-phosphogluconate dehydrogenase: gntZ (WSWS_00890), WSWS_01442. Alternatively: 6-Phospho-D-gluconate + NAD+ <=> D-Ribulose 5-phosphate + CO2 + NADH + H+ (R10221, EC 1.1.1.343). Catalysed by 6-phosphogluconate dehydrogenase: gntZ, WSWS_01442.

Pentose phosphate pathway, archaea, fructose-6P => ribose-5P (module M00580, complete in this genome)
1) D-Fructose 6-phosphate <=> D-arabino-Hex-3-ulose 6-phosphate. D-arabino-Hex-3-ulose 6-phosphate <=> D-Fructose 6-phosphate (R05339, EC 5.3.1.27). Catalysed by 6-phospho-3-hexuloisomerase: hxlB (WSWS_00758).
2) D-arabino-Hex-3-ulose 6-phosphate <=> D-Ribulose 5-phosphate. D-Ribulose 5-phosphate + Formaldehyde <=> D-arabino-Hex-3-ulose 6-phosphate (R05338, EC 4.1.2.43). Catalysed by 3-hexulose-6-phosphate synthase: hxlA (WSWS_00759).
3) D-Ribulose 5-phosphate <=> D-Ribose 5-phosphate. D-Ribose 5-phosphate <=> D-Ribulose 5-phosphate (R01056, EC 5.3.1.6). Catalysed by ribose 5-phosphate isomerase A: rpiA (WSWS_00004), WSWS_00317, WSWS_00448.

Pentose phosphate pathway (Pentose phosphate cycle) (module M00004, partly present)
1) beta-D-Glucose 6-phosphate => D-Glucono-1,5-lactone 6-phosphate. Reaction R02736 (g6pD), as in step 1 of module M00006. Alternatively: Reaction R10907 (g6pD), as in step 1 of module M00006.
2) D-Glucono-1,5-lactone 6-phosphate => 6-Phospho-D-gluconate. Reaction R02035 (WSWS_00854), as in step 2 of module M00006.
3) 6-Phospho-D-gluconate => D-Ribulose 5-phosphate. Reaction R01528 (gntZ, WSWS_01442), as in step 3 of module M00006. Alternatively: Reaction R10221 (gntZ, WSWS_01442), as in step 3 of module M00006.
4) D-Ribulose 5-phosphate <=> D-Xylulose 5-phosphate (R01529, EC 5.1.3.1). Catalysed by ribulose-phosphate 3-epimerase: WSWS_01151.
5) From the product of step 3: D-Ribulose 5-phosphate <=> D-Ribose 5-phosphate. Reaction R01056 (rpiA, WSWS_00317, WSWS_00448), as in step 3 of module M00580.
6) D-Ribose 5-phosphate + D-Xylulose 5-phosphate <=> Sedoheptulose 7-phosphate + D-Glyceraldehyde 3-phosphate. Reaction R01641.
7) Sedoheptulose 7-phosphate + D-Glyceraldehyde 3-phosphate <=> D-Erythrose 4-phosphate + D-Fructose 6-phosphate. Reaction R08575.
8) D-Erythrose 4-phosphate + D-Xylulose 5-phosphate <=> D-Fructose 6-phosphate + D-Glyceraldehyde 3-phosphate. Reaction R01067.
9) D-Fructose 6-phosphate <=> alpha-D-Glucose 6-phosphate. alpha-D-Glucose 6-phosphate <=> D-Fructose 6-phosphate (R13199, EC 5.3.1.9). Catalysed by glucose-6-phosphate isomerase: WSWS_00757, WSWS_01262.
10) alpha-D-Glucose 6-phosphate <=> beta-D-Glucose 6-phosphate (R02739, EC 5.3.1.9). Catalysed by glucose-6-phosphate isomerase: WSWS_00757, WSWS_01262.

Further reactions
D-Fructose 1,6-bisphosphate <=> D-Glyceraldehyde 3-phosphate. D-Fructose 1,6-bisphosphate <=> Glycerone phosphate + D-Glyceraldehyde 3-phosphate (R01068, EC 4.1.2.13). Catalysed by fructose-bisphosphate aldolase, class II: fbaA (WSWS_00530).
D-Ribose 5-phosphate <=> 5-Phospho-alpha-D-ribose 1-diphosphate. ATP + D-Ribose 5-phosphate <=> AMP + 5-Phospho-alpha-D-ribose 1-diphosphate (R01049, EC 2.7.6.1). Catalysed by ribose-phosphate pyrophosphokinase: prpS (WSWS_00188), WSWS_00900.
2-Dehydro-3-deoxy-D-gluconate => 2-Dehydro-3-deoxy-6-phospho-D-gluconate. ATP + 2-Dehydro-3-deoxy-D-gluconate <=> ADP + 2-Dehydro-3-deoxy-6-phospho-D-gluconate (R01541, EC 2.7.1.45). Catalysed by 2-dehydro-3-deoxygluconokinase: WSWS_00412.
D-Xylulose 5-phosphate => D-Glyceraldehyde 3-phosphate. D-Xylulose 5-phosphate + Orthophosphate <=> Acetyl phosphate + D-Glyceraldehyde 3-phosphate + H2O (R01621, EC 4.1.2.9). Catalysed by xylulose-5-phosphate/fructose-6-phosphate phosphoketolase: WSWS_00039.
alpha-D-Glucose 6-phosphate <=> beta-D-Fructose 6-phosphate (R02740, EC 5.3.1.9). Catalysed by glucose-6-phosphate isomerase: WSWS_00757, WSWS_01262.
D-Gluconic acid => 6-Phospho-D-gluconate. ATP + D-Gluconic acid <=> ADP + 6-Phospho-D-gluconate (R01737, EC 2.7.1.12). Catalysed by gluconokinase: WSWS_01112.
D-Ribose <=> D-Ribose 5-phosphate. ATP + D-Ribose <=> ADP + D-Ribose 5-phosphate (R01051, EC 2.7.1.15). Catalysed by ribokinase: yihV (WSWS_00234), rbsK (WSWS_00316).
alpha-D-Ribose 1-phosphate <=> D-Ribose 5-phosphate (R01057, EC 5.4.2.2). Catalysed by phosphoglucomutase: WSWS_00989.
Deoxyribose <=> 2-Deoxy-D-ribose 5-phosphate. 2-Deoxy-D-ribose 5-phosphate + ADP <=> Deoxyribose + ATP (R02750, EC 2.7.1.15). Catalysed by ribokinase: yihV, rbsK.

Modules complete in this genome
PRPP biosynthesis, ribose-5P => PRPP (M00005)
Pentose phosphate pathway, oxidative phase, glucose-6P => ribulose-5P (M00006)
Pentose phosphate pathway, archaea, fructose-6P => ribose-5P (M00580)
